MapMan bin: Protein translocation > peroxisome > importomer translocation system > cargo-receptor docking complex > component Pex14
Species: Zoysia japonica ssp. nagirizaki
Database: MapMan bin assignment (PLAZA 5.0)
Identifier: 23.4.1.2.2
Parent bin: Protein translocation > peroxisome > importomer translocation system > cargo-receptor docking complex

Genes assigned to this bin (4):
Zjn_sc00115.1.g00080.1.am.mkhc, Zjn_sc00001.1.g12780.1.sm.mk, Zjn_sc00012.1.g00890.1.sm.mkhc, Zjn_sc00005.1.g08180.1.sm.mkhc
